MapMan bin: Chromatin organisation > post-translational histone modification > histone lysine methylation > class-I histone methyltransferase activities > PRC2 histone methylation complex > VRN/FIS/EMF core subcomplexes > component FIE
Species: Tarenaya hassleriana
Database: MapMan bin assignment (PLAZA 5.0)
Identifier: 12.3.3.2.1.1.2
Parent bin: Chromatin organisation > post-translational histone modification > histone lysine methylation > class-I histone methyltransferase activities > PRC2 histone methylation complex > VRN/FIS/EMF core subcomplexes

Genes assigned to this bin (1):
- THA.LOC104825403
